Molybdopterin biosynthesis in Calocera viscosa TUFC12733

Class: Cofactor biosynthesis. Proteins placed by automatic annotation (unreviewed entries).

Member: molybdopterin molybdotransferase (EC 2.10.1.1); molybdopterin adenylyltransferase (EC 2.7.7.75). Genes: CALVIDRAFT_496765 (A0A167NWW0)
  adenylyl-molybdopterin + molybdate = Mo-molybdopterin + AMP + H(+) [RHEA:35047]
  molybdopterin + ATP + H(+) = adenylyl-molybdopterin + diphosphate [RHEA:31331]
Member: cyclic pyranopterin monophosphate synthase (EC 4.6.1.17); GTP 3',8-cyclase (EC 4.1.99.22). Genes: CALVIDRAFT_545536 (A0A167M7J3)
  (8S)-3',8-cyclo-7,8-dihydroguanosine 5'-triphosphate = cyclic pyranopterin phosphate + diphosphate [RHEA:49580]
  GTP + AH2 + S-adenosyl-L-methionine = (8S)-3',8-cyclo-7,8-dihydroguanosine 5'-triphosphate + 5'-deoxyadenosine + L-methionine + A + H(+) [RHEA:49576]
